Organism: Elsinoe ampelina. Proteins placed by automatic annotation (unreviewed entries).

Sub-pathway: thiamine diphosphate from thiamine
Step 1 of 1: thiamine diphosphokinase (EC 2.7.6.2). Genes: BDZ85DRAFT_266236 (A0A6A6G5M3)
  thiamine + ATP = thiamine diphosphate + AMP + H(+) [RHEA:11576]

Sub-pathway: thiamine phosphate from 4-amino-2-methyl-5-diphosphomethylpyrimidine and 4-methyl-5-(2-phosphoethyl)-thiazole
Step 1 of 1: thiamine phosphate synthase (EC 2.5.1.3); hydroxyethylthiazole kinase (EC 2.7.1.50). Genes: BDZ85DRAFT_215075 (A0A6A6GHP1)
  4-methyl-5-(2-phosphooxyethyl)-thiazole + 4-amino-2-methyl-5-(diphosphooxymethyl)pyrimidine + H(+) = thiamine phosphate + diphosphate [RHEA:22328]
  2-[(2R,5Z)-2-carboxy-4-methylthiazol-5(2H)-ylidene]ethyl phosphate + 4-amino-2-methyl-5-(diphosphooxymethyl)pyrimidine + 2 H(+) = thiamine phosphate + CO2 + diphosphate [RHEA:47844]
  2-(2-carboxy-4-methylthiazol-5-yl)ethyl phosphate + 4-amino-2-methyl-5-(diphosphooxymethyl)pyrimidine + 2 H(+) = thiamine phosphate + CO2 + diphosphate [RHEA:47848]
  5-(2-hydroxyethyl)-4-methylthiazole + ATP = 4-methyl-5-(2-phosphooxyethyl)-thiazole + ADP + H(+) [RHEA:24212]

Not placed at a step:
Member. Genes: BDZ85DRAFT_92021 (A0A6A6GI82), BDZ85DRAFT_257618 (A0A6A6GIV0)
  N(6)-(pyridoxal phosphate)-L-lysyl-[4-amino-5-hydroxymethyl-2-methylpyrimidine phosphate synthase] + L-histidyl-[4-amino-5-hydroxymethyl-2-methylpyrimidine phosphate synthase] + 2 Fe(3+) + 4 H2O = L-lysyl-[4-amino-5-hydroxymethyl-2-methylpyrimidine phosphate synthase] + (2S)-2-amino-5-hydroxy-4-oxopentanoyl-[4-amino-5-hydroxymethyl-2-methylpyrimidine phosphate synthase] + 4-amino-2-methyl-5-(phosphooxymethyl)pyrimidine + 3-oxopropanoate + 2 Fe(2+) + 2 H(+) [RHEA:65756]

Pathway: thiamine diphosphate biosynthesis (cofactor biosynthesis) in Elsinoe ampelina.
